A KEGG organism pathway
Organism: Candidatus Haliotispira prima (Prokaryotes > Bacteria > Spirochaetota > Haliotispira)
Derived from the reference map by orthology, which does not show that the pathway is active here.
Only part of this genome's gene assignments is listed here.

Reactions
  GTP => Formamidopyrimidine nucleoside triphosphate. GTP + H2O <=> Formamidopyrimidine nucleoside triphosphate (R00428, EC 3.5.4.16). Catalysed by GTP cyclohydrolase IA: P0082_04735.
  Formamidopyrimidine nucleoside triphosphate => 2,5-Diaminopyrimidine nucleoside triphosphate. Formamidopyrimidine nucleoside triphosphate + H2O <=> 2,5-Diaminopyrimidine nucleoside triphosphate + Formate (R05046, EC 3.5.4.16). Catalysed by GTP cyclohydrolase IA: P0082_04735.
  2,5-Diaminopyrimidine nucleoside triphosphate <=> 2,5-Diamino-6-(5'-triphosphoryl-3',4'-trihydroxy-2'-oxopentyl)-amino-4-oxopyrimidine (R05048, EC 3.5.4.16). Catalysed by GTP cyclohydrolase IA: P0082_04735.
  2,5-Diamino-6-(5'-triphosphoryl-3',4'-trihydroxy-2'-oxopentyl)-amino-4-oxopyrimidine => 7,8-Dihydroneopterin 3'-triphosphate. 7,8-Dihydroneopterin 3'-triphosphate + H2O <=> 2,5-Diamino-6-(5'-triphosphoryl-3',4'-trihydroxy-2'-oxopentyl)-amino-4-oxopyrimidine (R04639, EC 3.5.4.16). Catalysed by GTP cyclohydrolase IA: P0082_04735.
  6-(Hydroxymethyl)-7,8-dihydropterin => Dihydropteroate. 6-(Hydroxymethyl)-7,8-dihydropterin + 4-Aminobenzoate <=> Dihydropteroate + H2O (R03066, EC 2.5.1.15). Catalysed by dihydropteroate synthase: folP (P0082_04580).
  6-Hydroxymethyl-7,8-dihydropterin diphosphate => Dihydropteroate. 6-Hydroxymethyl-7,8-dihydropterin diphosphate + 4-Aminobenzoate <=> Diphosphate + Dihydropteroate (R03067, EC 2.5.1.15). Catalysed by dihydropteroate synthase: folP.
  GTP => 2,5-Diamino-6-(5-phospho-D-ribosylamino)pyrimidin-4(3H)-one. GTP + 4 H2O <=> Formate + 2,5-Diamino-6-(5-phospho-D-ribosylamino)pyrimidin-4(3H)-one + 2 Orthophosphate (R00425, EC 3.5.4.25). Catalysed by 3,4-dihydroxy 2-butanone 4-phosphate synthase / GTP cyclohydrolase II: ribB (P0082_04075).

The pathway described above: Folate biosynthesis - Candidatus Haliotispira prima
KEGG pathway hpri00790
Class: Metabolism > Metabolism of cofactors and vitamins
